Vesicle trafficking > exocytic trafficking > secretory vesicle trafficking > ECHIDNA-YIP trafficking complex > component YIP5
Dioscorea dumetorum, MapMan bin assignment (PLAZA 5.0)

Identifier: 22.5.3.2.3
Parent bin: Vesicle trafficking > exocytic trafficking > secretory vesicle trafficking > ECHIDNA-YIP trafficking complex

Genes assigned to this bin (2):
- DDU124G0017
- DDU521G0325
